Glutathione biosynthesis in Neopipo cinnamomea

Class: Sulfur metabolism. Proteins placed by automatic annotation (unreviewed entries).

Sub-pathway: glutathione from L-cysteine and L-glutamate
Step 1 of 2: glutamate--cysteine ligase (EC 6.3.2.2). Genes: Gclc (NEOCIN_R07061, A0A7K4R9K3)
  L-cysteine + L-glutamate + ATP = gamma-L-glutamyl-L-cysteine + ADP + phosphate + H(+) [RHEA:13285]
Step 2 of 2: glutathione synthase (EC 6.3.2.3). Genes: Gss (NEOCIN_R03994, A0A7K4R1K3)
  gamma-L-glutamyl-L-cysteine + glycine + ATP = glutathione + ADP + phosphate + H(+) [RHEA:13557]
  gamma-L-glutamyl-(2S)-2-aminobutanoate + glycine + ATP = ophthalmate + ADP + phosphate + H(+) [RHEA:72075]

Not placed at a step:
Other members. Genes: Gclm (NEOCIN_R12946, A0A7K4R975)
